# Ubiquinone and other terpenoid-quinone biosynthesis - Candidatus Bipolaricaulis sibiricus
KEGG pathway bih00130
Organism: Candidatus Bipolaricaulis sibiricus (Prokaryotes > Bacteria > Bacteria incertae sedis > Bipolaricaulis)
Genes are placed on KEGG's reference pathway by orthology. The organism may not use every step.
Class: Metabolism > Metabolism of cofactors and vitamins

## Reactions
* (1R,6R)-6-Hydroxy-2-succinylcyclohexa-2,4-diene-1-carboxylate => 2-Succinylbenzoate. 2-Succinylbenzoate + H2O <=> (1R,6R)-6-Hydroxy-2-succinylcyclohexa-2,4-diene-1-carboxylate (R04031, EC 4.2.1.113). Catalysed by o-succinylbenzoate synthase: BIP78_0623.
* Phylloquinone => Phylloquinol. Phylloquinone + NADH + H+ <=> Phylloquinol + NAD+ (R03816, EC 1.6.5.2). Catalysed by NAD(P)H dehydrogenase (quinone): BIP78_0895.
* Menaquinone => Menaquinol. Menaquinone + H+ + NADH <=> Menaquinol + NAD+ (R02964, EC 1.6.5.2). Catalysed by NAD(P)H dehydrogenase (quinone): BIP78_0895.
